Benzoate degradation - Empedobacter falsenii
KEGG pathway efal00362
Organism: Empedobacter falsenii (Prokaryotes > Bacteria > Bacteroidota > Empedobacter)
Derived from the reference map by orthology, which does not show that the pathway is active here.
Only part of this genome's gene assignments is listed here.
Class: Metabolism > Xenobiotics biodegradation and metabolism

Reactions:
* 3-Oxoadipyl-CoA => Succinyl-CoA + Acetyl-CoA. Succinyl-CoA + Acetyl-CoA <=> CoA + 3-Oxoadipyl-CoA (R00829, EC 2.3.1.16, 2.3.1.174). Catalysed by acetyl-CoA acyltransferase: FH779_02870; 3-oxoadipyl-CoA thiolase: pcaF (FH779_08230).
* 3-Hydroxypimeloyl-CoA => 3-Oxopimeloyl-CoA. 3-Hydroxypimeloyl-CoA + NAD+ <=> 3-Oxopimeloyl-CoA + NADH + H+ (R05305, EC 1.1.1.35). Catalysed by 3-hydroxyacyl-CoA dehydrogenase: FH779_02860.
* 3-Oxopimeloyl-CoA => Glutaryl-CoA. 3-Oxopimeloyl-CoA + CoA <=> Glutaryl-CoA + Acetyl-CoA (R05586, EC 2.3.1.16). Catalysed by acetyl-CoA acyltransferase: FH779_02870.
* Glutaryl-CoA => Crotonoyl-CoA. Glutaryl-CoA + Electron-transferring flavoprotein <=> Crotonoyl-CoA + Reduced electron-transferring flavoprotein + CO2 (R02488, EC 1.3.8.6). Catalysed by glutaryl-CoA dehydrogenase: FH779_05295, FH779_10455.
* (S)-3-Hydroxybutanoyl-CoA => Acetoacetyl-CoA. (S)-3-Hydroxybutanoyl-CoA + NADP+ <=> Acetoacetyl-CoA + NADPH + H+ (R01976, EC 1.1.1.157). Catalysed by 3-hydroxybutyryl-CoA dehydrogenase: FH779_08220, FH779_14655.
* Acetoacetyl-CoA => Acetyl-CoA. 2 Acetyl-CoA <=> CoA + Acetoacetyl-CoA (R00238, EC 2.3.1.16, 2.3.1.9). Catalysed by acetyl-CoA C-acetyltransferase: FH779_04355; acetyl-CoA acyltransferase: FH779_02870.
